Organism: Durio zibethinus
Source: MapMan bin assignment (PLAZA 5.0)

Genes assigned to this bin (1):
- Duzib268G1563

MapMan bin: RNA processing > organelle machinery > RNA modification > C-to-U RNA editing > PPR-type RNA editing factor activities > RNA editing factor (AHG11)
Identifier: 16.11.3.3.4.19
Parent bin: RNA processing > organelle machinery > RNA modification > C-to-U RNA editing > PPR-type RNA editing factor activities
